# ADCY10
Organism: Homo sapiens
Modification: phosphorylation
Evidence: text mining, prediction, high-throughput screens or automatic expansion of pathway diagrams; not curated as such by hand; the effect may be indirect
Protein name: Adenylate cyclase type 10

Proteins and sites reported downstream:
1. BAX: Thr167 [REACH; PMID 24575049, 26991014]